# Thhalv10019064m.g targets

Organism: Eutrema salsugineum
Source: PlantRegMap
Method: promoter motif matches that lie in conserved elements or pass the FunTFBS conservation filter

Targets with a functional binding site (FunTFBS) (66):
Thhalv10000007m.g, Thhalv10000072m.g, Thhalv10000162m.g, Thhalv10000338m.g, Thhalv10001293m.g, Thhalv10001303m.g, Thhalv10001932m.g, Thhalv10002383m.g, Thhalv10002729m.g, Thhalv10003262m.g, Thhalv10003799m.g, Thhalv10003939m.g, Thhalv10004010m.g, Thhalv10004215m.g, Thhalv10004968m.g, Thhalv10005154m.g, Thhalv10005837m.g, Thhalv10008119m.g, Thhalv10008165m.g, Thhalv10008665m.g, Thhalv10009320m.g, Thhalv10010704m.g, Thhalv10010826m.g, Thhalv10011490m.g, Thhalv10011644m.g,
Thhalv10012845m.g, Thhalv10012993m.g, Thhalv10013834m.g, Thhalv10014150m.g, Thhalv10014152m.g, Thhalv10016285m.g, Thhalv10016406m.g, Thhalv10016656m.g, Thhalv10017219m.g, Thhalv10017502m.g, Thhalv10017846m.g, Thhalv10017927m.g, Thhalv10018397m.g, Thhalv10018522m.g, Thhalv10018656m.g, Thhalv10019026m.g, Thhalv10019115m.g, Thhalv10019236m.g, Thhalv10020133m.g, Thhalv10020261m.g, Thhalv10020643m.g, Thhalv10020887m.g, Thhalv10020915m.g, Thhalv10021463m.g, Thhalv10021902m.g,
Thhalv10022929m.g, Thhalv10023613m.g, Thhalv10024093m.g, Thhalv10024278m.g, Thhalv10024639m.g, Thhalv10024841m.g, Thhalv10025154m.g, Thhalv10025261m.g, Thhalv10025468m.g, Thhalv10025523m.g, Thhalv10025825m.g, Thhalv10026395m.g, Thhalv10027760m.g, Thhalv10028369m.g, Thhalv10028383m.g, Thhalv10028641m.g

Targets with a motif in a conserved element (199):
Thhalv10018351m.g, Thhalv10026521m.g, Thhalv10016982m.g, Thhalv10002029m.g, Thhalv10021942m.g, Thhalv10007025m.g, Thhalv10018983m.g, Thhalv10014523m.g, Thhalv10006612m.g, Thhalv10006897m.g, Thhalv10015550m.g, Thhalv10026643m.g, Thhalv10010762m.g, Thhalv10016770m.g, Thhalv10003722m.g, Thhalv10021970m.g, Thhalv10013685m.g, Thhalv10015861m.g, Thhalv10010821m.g, Thhalv10021258m.g, Thhalv10008899m.g, Thhalv10013910m.g, Thhalv10024227m.g, Thhalv10016012m.g, Thhalv10004874m.g,
Thhalv10017472m.g, Thhalv10019201m.g, Thhalv10002446m.g, Thhalv10007808m.g, Thhalv10018937m.g, Thhalv10015071m.g, Thhalv10003757m.g, Thhalv10017027m.g, Thhalv10017330m.g, Thhalv10005879m.g, Thhalv10005732m.g, Thhalv10028118m.g, Thhalv10009644m.g, Thhalv10021801m.g, Thhalv10018132m.g, Thhalv10001295m.g, Thhalv10014140m.g, Thhalv10003727m.g, Thhalv10015675m.g, Thhalv10022720m.g, Thhalv10025360m.g, Thhalv10004539m.g, Thhalv10020530m.g, Thhalv10028025m.g, Thhalv10020892m.g,
Thhalv10001367m.g, Thhalv10019906m.g, Thhalv10028113m.g, Thhalv10028927m.g, Thhalv10017474m.g, Thhalv10014061m.g, Thhalv10016432m.g, Thhalv10008313m.g, Thhalv10011609m.g, Thhalv10025847m.g, Thhalv10021215m.g, Thhalv10020803m.g, Thhalv10018702m.g, Thhalv10008894m.g, Thhalv10008954m.g, Thhalv10014276m.g, Thhalv10006711m.g, Thhalv10003720m.g, Thhalv10028364m.g, Thhalv10018211m.g, Thhalv10029030m.g, Thhalv10002739m.g, Thhalv10018994m.g, Thhalv10013481m.g, Thhalv10003146m.g,
Thhalv10007491m.g, Thhalv10016757m.g, Thhalv10015479m.g, Thhalv10024949m.g, Thhalv10012636m.g, Thhalv10024238m.g, Thhalv10004619m.g, Thhalv10024563m.g, Thhalv10005259m.g, Thhalv10018973m.g, Thhalv10022301m.g, Thhalv10023525m.g, Thhalv10028644m.g, Thhalv10005144m.g, Thhalv10013326m.g, Thhalv10025654m.g, Thhalv10025993m.g, Thhalv10008384m.g, Thhalv10014979m.g, Thhalv10006634m.g, Thhalv10018206m.g, Thhalv10022161m.g, Thhalv10012419m.g, Thhalv10012598m.g, Thhalv10024387m.g,
Thhalv10005511m.g, Thhalv10004256m.g, Thhalv10027649m.g, Thhalv10026976m.g, Thhalv10020339m.g, Thhalv10022246m.g, Thhalv10026573m.g, Thhalv10014607m.g, Thhalv10008219m.g, Thhalv10016747m.g, Thhalv10025344m.g, Thhalv10007444m.g, Thhalv10026288m.g, Thhalv10012528m.g, Thhalv10022581m.g, Thhalv10013270m.g, Thhalv10018373m.g, Thhalv10004138m.g, Thhalv10008055m.g, Thhalv10004732m.g, Thhalv10027426m.g, Thhalv10028926m.g, Thhalv10028514m.g, Thhalv10017291m.g, Thhalv10015395m.g,
Thhalv10015229m.g, Thhalv10007364m.g, Thhalv10006389m.g, Thhalv10009421m.g, Thhalv10013154m.g, Thhalv10023565m.g, Thhalv10014512m.g, Thhalv10017325m.g, Thhalv10018229m.g, Thhalv10008006m.g, Thhalv10003527m.g, Thhalv10017892m.g, Thhalv10003396m.g, Thhalv10002410m.g, Thhalv10009443m.g, Thhalv10019127m.g, Thhalv10005820m.g, Thhalv10005971m.g, Thhalv10027974m.g, Thhalv10016095m.g, Thhalv10020256m.g, Thhalv10000079m.g, Thhalv10007078m.g, Thhalv10023776m.g, Thhalv10000909m.g,
Thhalv10012411m.g, Thhalv10000354m.g, Thhalv10027315m.g, Thhalv10015302m.g, Thhalv10009713m.g, Thhalv10019411m.g, Thhalv10028370m.g, Thhalv10015458m.g, Thhalv10016495m.g, Thhalv10006791m.g, Thhalv10010381m.g, Thhalv10008247m.g, Thhalv10007861m.g, Thhalv10016398m.g, Thhalv10017869m.g, Thhalv10025985m.g, Thhalv10022551m.g, Thhalv10014336m.g, Thhalv10019950m.g, Thhalv10015215m.g, Thhalv10024385m.g, Thhalv10013699m.g, Thhalv10013735m.g, Thhalv10020779m.g, Thhalv10013940m.g,
Thhalv10001641m.g, Thhalv10002064m.g, Thhalv10000930m.g, Thhalv10024774m.g, Thhalv10024681m.g, Thhalv10016881m.g, Thhalv10003879m.g, Thhalv10021373m.g, Thhalv10028051m.g, Thhalv10019803m.g, Thhalv10020273m.g, Thhalv10028645m.g, Thhalv10001235m.g, Thhalv10024181m.g, Thhalv10004906m.g, Thhalv10008336m.g, Thhalv10009143m.g, Thhalv10020733m.g, Thhalv10019840m.g, Thhalv10017269m.g, Thhalv10025116m.g, Thhalv10025196m.g, Thhalv10019600m.g, Thhalv10006665m.g
